A KEGG organism pathway
Organism: Vreelandella piezotolerans (Prokaryotes > Bacteria > other Gammaproteobacteria > Vreelandella)
The steps and any description are KEGG's general ones. This genome's genes are matched to them by orthology.

Reaction sequence 1
1. Pyruvate + Thiamin diphosphate => 2-(alpha-Hydroxyethyl)thiamine diphosphate. Pyruvate + Thiamin diphosphate <=> 2-(alpha-Hydroxyethyl)thiamine diphosphate + CO2 (R00014, EC 1.2.4.1). Catalysed by pyruvate dehydrogenase E1 component: aceE (GYM47_14150).
2. 2-(alpha-Hydroxyethyl)thiamine diphosphate + Enzyme N6-(lipoyl)lysine <=> [Dihydrolipoyllysine-residue acetyltransferase] S-acetyldihydrolipoyllysine + Thiamin diphosphate (R03270, EC 1.2.4.1). Catalysed by pyruvate dehydrogenase E1 component: aceE.
3. [Dihydrolipoyllysine-residue acetyltransferase] S-acetyldihydrolipoyllysine <=> Acetyl-CoA + Enzyme N6-(dihydrolipoyl)lysine. Acetyl-CoA + Enzyme N6-(dihydrolipoyl)lysine <=> CoA + [Dihydrolipoyllysine-residue acetyltransferase] S-acetyldihydrolipoyllysine (R02569, EC 2.3.1.12). Catalysed by pyruvate dehydrogenase E2 component (dihydrolipoyllysine-residue acetyltransferase): aceF (GYM47_14145).
  Alternative to steps 1-3: Pyruvate => Acetyl-CoA. Pyruvate + CoA + NAD+ <=> Acetyl-CoA + CO2 + NADH + H+ (R00209, EC 1.2.1.104). Catalysed by pyruvate dehydrogenase E1 component: aceE; dihydrolipoyl dehydrogenase: lpdA (GYM47_05130); pyruvate dehydrogenase E2 component (dihydrolipoyllysine-residue acetyltransferase): aceF.
4. Enzyme N6-(dihydrolipoyl)lysine <=> Enzyme N6-(lipoyl)lysine. Enzyme N6-(dihydrolipoyl)lysine + NAD+ <=> Enzyme N6-(lipoyl)lysine + NADH + H+ (R07618, EC 1.8.1.4). Catalysed by dihydrolipoyl dehydrogenase: lpdA.

Reaction sequence 2
1. Acetyl-CoA <=> Acetyl phosphate. Acetyl-CoA + Orthophosphate <=> CoA + Acetyl phosphate (R00230, EC 2.3.1.8). Catalysed by phosphate acetyltransferase: pta (GYM47_04515).
2. Acetyl phosphate <=> Acetate. ATP + Acetate <=> ADP + Acetyl phosphate (R00315, EC 2.7.2.1). Catalysed by acetate kinase: GYM47_04520.

Reaction sequence 3
1. Phosphoenolpyruvate + CO2 => Oxaloacetate. Orthophosphate + Oxaloacetate <=> H2O + Phosphoenolpyruvate + CO2 (R00345, EC 4.1.1.31). Catalysed by phosphoenolpyruvate carboxylase: ppc (GYM47_10125).
2. Oxaloacetate <=> (S)-Malate. (S)-Malate + NAD+ <=> Oxaloacetate + NADH + H+ (R00342, EC 1.1.1.37). Catalysed by malate dehydrogenase: GYM47_11565.

Further reactions
  (S)-Malate <=> Pyruvate + CO2. (S)-Malate + NADP+ <=> Pyruvate + CO2 + NADPH + H+ (R00216, EC 1.1.1.40). Catalysed by malate dehydrogenase (oxaloacetate-decarboxylating)(NADP+): GYM47_14265.
  Pyruvate <=> Phosphoenolpyruvate. ATP + Pyruvate + H2O <=> AMP + Phosphoenolpyruvate + Orthophosphate (R00199, EC 2.7.9.2). Catalysed by pyruvate, water dikinase: ppsA (GYM47_07870).
  Phosphoenolpyruvate => Pyruvate. ATP + Pyruvate <=> ADP + Phosphoenolpyruvate (R00200, EC 2.7.1.40). Catalysed by pyruvate kinase: pyk (GYM47_13810), pyk (GYM47_06845).
  Acetyl phosphate => Acetate. Acetyl phosphate + H2O <=> Acetate + Orthophosphate (R00317, EC 3.6.1.7). Catalysed by acylphosphatase: GYM47_08820.
  Acetate <=> Acetyl-CoA. ATP + Acetate + CoA <=> ADP + Acetyl-CoA + Orthophosphate (R00229, EC 6.2.1.13). Catalysed by acetate---CoA ligase (ADP-forming): GYM47_09825.
  Acetate <=> Acetyl adenylate. ATP + Acetate <=> Diphosphate + Acetyl adenylate (R00316, EC 6.2.1.1). Catalysed by acetyl-CoA synthetase: acs (GYM47_14110), GYM47_06475.
  Acetyl adenylate <=> Acetyl-CoA. Acetyl adenylate + CoA <=> AMP + Acetyl-CoA (R00236, EC 6.2.1.1). Catalysed by acetyl-CoA synthetase: acs, GYM47_06475.
  Acetyl-CoA => Acetoacetyl-CoA. 2 Acetyl-CoA <=> CoA + Acetoacetyl-CoA (R00238, EC 2.3.1.9). Catalysed by acetyl-CoA C-acetyltransferase: GYM47_01795, GYM47_06465, GYM47_06570.
  Acetyl-CoA => (S)-Malate. (S)-Malate + CoA <=> Acetyl-CoA + H2O + Glyoxylate (R00472, EC 2.3.3.9). Catalysed by malate synthase: GYM47_16955.
  (S)-Malate <=> Pyruvate. (S)-Malate + NAD+ <=> Pyruvate + CO2 + NADH + H+ (R00214, EC 1.1.1.38). Catalysed by malate dehydrogenase (oxaloacetate-decarboxylating): GYM47_14855.
  Pyruvate => Acetate. Pyruvate + Ubiquinone + H2O <=> Acetate + Ubiquinol + CO2 (R03145, EC 1.2.5.1). Catalysed by pyruvate dehydrogenase (quinone): GYM47_04160.
  Acetyl-CoA => Malonyl-CoA. ATP + Acetyl-CoA + HCO3- <=> ADP + Orthophosphate + Malonyl-CoA (R00742, EC 6.4.1.2). Catalysed by acetyl-CoA carboxylase, biotin carboxylase subunit: accC (GYM47_09270); acetyl-CoA carboxylase carboxyl transferase subunit alpha: accA (GYM47_02760); acetyl-CoA carboxylase carboxyl transferase subunit beta: GYM47_07620; acetyl-CoA carboxylase biotin carboxyl carrier protein: GYM47_09265.
  Acetyl-CoA => alpha-Isopropylmalate. alpha-Isopropylmalate + CoA <=> Acetyl-CoA + 3-Methyl-2-oxobutanoic acid + H2O (R01213, EC 2.3.3.13). Catalysed by 2-isopropylmalate synthase: GYM47_13440, leuA (GYM47_11040).
  Oxaloacetate <=> Phosphoenolpyruvate. ATP + Oxaloacetate <=> ADP + Phosphoenolpyruvate + CO2 (R00341, EC 4.1.1.49). Catalysed by phosphoenolpyruvate carboxykinase (ATP): GYM47_11605.
  Phosphoenolpyruvate => Pyruvate. Nucleoside triphosphate + Pyruvate <=> NDP + Phosphoenolpyruvate (R02320, EC 2.7.1.40). Catalysed by pyruvate kinase: pyk.
  Oxaloacetate => Pyruvate. Oxaloacetate + 2 Sodium cation <=> Pyruvate + CO2 + 2 Sodium cation (R12212, EC 7.2.4.2). Catalysed by oxaloacetate decarboxylase (Na+ extruding) subunit alpha: oadA (GYM47_03705); oxaloacetate decarboxylase (Na+ extruding) subunit gamma: GYM47_03700; carboxybiotin decarboxylase: GYM47_03710.
  (S)-Malate <=> Fumarate. (S)-Malate <=> Fumarate + H2O (R01082, EC 4.2.1.2). Catalysed by fumarate hydratase, class I: GYM47_08845; fumarate hydratase, class II: GYM47_07735.
  Fumarate => Succinate. Quinone + Succinate <=> Hydroquinone + Fumarate (R02164, EC 1.3.5.1). Catalysed by succinate dehydrogenase flavoprotein subunit: frdA (GYM47_15745); succinate dehydrogenase iron-sulfur subunit: GYM47_15740; succinate dehydrogenase subunit C: GYM47_15735; succinate dehydrogenase subunit D: GYM47_15730.
  (S)-Malate <=> Oxaloacetate. (S)-Malate + FAD <=> Oxaloacetate + FADH2 (R01257, EC 1.1.5.4). Catalysed by malate dehydrogenase (quinone): mqo (GYM47_12500).
  (S)-Lactate => Pyruvate. (S)-Lactate + 2 Ferricytochrome c <=> Pyruvate + 2 Ferrocytochrome c + 2 H+ (R00196, EC 1.1.2.3). Catalysed by L-lactate dehydrogenase (cytochrome): lldD (GYM47_00380).
  Ethanol <=> Acetaldehyde. Ethanol + NADP+ <=> Acetaldehyde + NADPH + H+ (R00746, EC 1.1.1.2). Catalysed by alcohol dehydrogenase (NADP+): GYM47_12480.
  Acetaldehyde <=> Acetate. Acetaldehyde + NAD+ + H2O <=> Acetate + NADH + H+ (R00710, EC 1.2.1.3). Catalysed by aldehyde dehydrogenase (NAD+): GYM47_15910.
  Acetaldehyde <=> Acetate. Acetaldehyde + NADP+ + H2O <=> Acetate + NADPH + H+ (R00711, EC 1.2.1.-). Catalysed by aldehyde dehydrogenase: GYM47_13720.
  Ethanol <=> Acetaldehyde. Ethanol + NAD+ <=> Acetaldehyde + NADH + H+ (R00754, EC 1.1.1.1). Catalysed by alcohol dehydrogenase: GYM47_17555; S-(hydroxymethyl)glutathione dehydrogenase / alcohol dehydrogenase: GYM47_13230.
  (R)-S-Lactoylglutathione => (R)-Lactate. (R)-S-Lactoylglutathione + H2O <=> Glutathione + (R)-Lactate (R01736, EC 3.1.2.6). Catalysed by hydroxyacylglutathione hydrolase: gloB (GYM47_08410).
  (R)-Lactaldehyde <=> Methylglyoxal. (R)-Lactaldehyde + NAD+ <=> Methylglyoxal + NADH + H+ (R02527, EC 1.1.1.79). Catalysed by glyoxylate/hydroxypyruvate reductase: GYM47_13620.
  (R)-S-Lactoylglutathione <=> Methylglyoxal. (R)-S-Lactoylglutathione <=> Glutathione + Methylglyoxal (R02530, EC 4.4.1.5). Catalysed by lactoylglutathione lyase: gloA (GYM47_01120), gloA (GYM47_02810).

Compounds on the reference map, across all species
Pyruvate; Acetyl-CoA; Acetate; Oxaloacetate; Succinate; Formate; Thiamin diphosphate; Phosphoenolpyruvate; Malonyl-CoA; Acetaldehyde; Fumarate; (S)-Malate; (S)-Lactate; Acetyl phosphate; (R)-Lactate; Acetoacetyl-CoA; (S)-Lactaldehyde; Ethanol; Methylglyoxal; (R)-Lactaldehyde; (R)-2-Hydroxybutane-1,2,4-tricarboxylate; (R)-2-Ethylmalate; alpha-Isopropylmalate; Acetylenedicarboxylate; (R)-S-Lactoylglutathione; 2-Hydroxyethylenedicarboxylate; 2-(alpha-Hydroxyethyl)thiamine diphosphate; Acetyl adenylate; 2-Propylmalate; Enzyme N6-(lipoyl)lysine; Enzyme N6-(dihydrolipoyl)lysine; [Dihydrolipoyllysine-residue acetyltransferase] S-acetyldihydrolipoyllysine

Name of this pathway: Pyruvate metabolism - Vreelandella piezotolerans
KEGG pathway hpiz00620
Class: Metabolism > Carbohydrate metabolism

Modules complete in this genome
  Phosphate acetyltransferase-acetate kinase pathway, acetyl-CoA => acetate (M00579)
  CAM (Crassulacean acid metabolism), dark (M00168)
  Pyruvate oxidation, pyruvate => acetyl-CoA (M00307)

Related pathways
  Glycolysis / Gluconeogenesis; Citrate cycle (TCA cycle); Fatty acid biosynthesis; Alanine, aspartate and glutamate metabolism; Glycine, serine and threonine metabolism; Valine, leucine and isoleucine biosynthesis; Lysine biosynthesis; Glyoxylate and dicarboxylate metabolism; Propanoate metabolism; Butanoate metabolism; Nicotinate and nicotinamide metabolism
